AGORA2 Microbacterium oleivorans NBRC 103075: Histidine metabolism
Organism: Microbacterium oleivorans NBRC 103075
18 reactions and 22 genes.
Reactions are grouped by the subsystem they have in other AGORA2 strains.

1. ATP phosphoribosyltransferase, EC 2.4.2.17
   ATP + 5-Phospho-alpha-D-ribose 1-diphosphate => Diphosphate + 1-(5-Phosphoribosyl)-ATP  (cytoplasm)
   Genes: g.241914.CDS.145

2. phosphoribosyl-ATP pyrophosphatase, EC 3.6.1.31
   H2O + 1-(5-Phosphoribosyl)-ATP => H+ + Diphosphate + 1-(5-Phosphoribosyl)-AMP  (cytoplasm)
   Genes: g.241914.CDS.19 and g.241914.CDS.863

3. phosphoribosyl-AMP cyclohydrolase, EC 3.5.4.19
   H2O + 1-(5-Phosphoribosyl)-AMP => 1-(5-Phosphoribosyl)-5-[(5-phosphoribosylamino)methylideneamino]imidazole-4-carboxamide  (cytoplasm)
   Genes: g.241914.CDS.19 and g.241914.CDS.863

4. 1-(5-phosphoribosyl)-5-[(5-phosphoribosylamino)methylideneamino)imidazole-4-carboxamide isomerase, EC 5.3.1.16
   1-(5-Phosphoribosyl)-5-[(5-phosphoribosylamino)methylideneamino]imidazole-4-carboxamide <=> 5-[(5-phospho-1-deoxyribulos-1-ylamino)methylideneamino]-1-(5-phosphoribosyl)imidazole-4-carboxamide  (cytoplasm)
   Genes: g.241914.CDS.2448

5. Imidazole-glycerol-3-phosphate synthase, EC 2.4.2.-
   L-glutamine + 5-[(5-phospho-1-deoxyribulos-1-ylamino)methylideneamino]-1-(5-phosphoribosyl)imidazole-4-carboxamide => 5-Amino-1-(5-Phospho-D-ribosyl)imidazole-4-carboxamide + D-erythro-1-(Imidazol-4-yl)glycerol 3-phosphate + L-glutamate + H+  (cytoplasm)
   Genes: g.241914.CDS.637 and g.241914.CDS.2158

6. imidazoleglycerol-phosphate dehydratase, EC 4.2.1.19
   D-erythro-1-(Imidazol-4-yl)glycerol 3-phosphate => H2O + 3-(Imidazol-4-yl)-2-oxopropyl phosphate  (cytoplasm)
   Genes: g.241914.CDS.2763 or g.241914.CDS.1878

7. Histidinol-phosphate aminotransferase (EC 2.6.1.9)
   2-Oxoglutarate + L-Histidinol phosphate <=> L-glutamate + 3-(Imidazol-4-yl)-2-oxopropyl phosphate  (cytoplasm)
   Genes: g.241914.CDS.2410 and g.241914.CDS.1552

8. Nforglu[c] amidohydrolase, EC 3.5.1.68
   H2O + N-Formyl-L-glutamate <=> Formate + L-glutamate  (cytoplasm)
   Genes: g.241914.CDS.571

9. histidinol-phosphatase, EC 3.1.3.15
   H2O + L-Histidinol phosphate => L-Histidinol + phosphate  (cytoplasm)
   Genes: g.241914.CDS.907

10. histidinol dehydrogenase, EC 1.1.1.23
   H2O + L-Histidinol + 2 NAD+ => 3 H+ + L-histidine + 2 NADH  (cytoplasm)
   Genes: g.241914.CDS.300

11. Histidase, EC 4.3.1.3
   L-histidine => Ammonium + Urocanate  (cytoplasm)
   Genes: g.241914.CDS.2361

12. Urocanase, EC 4.2.1.49
   H2O + Urocanate => 4-Imidazolone-5-propanoate  (cytoplasm)
   Genes: g.241914.CDS.2132

13. Imidazolonepropionase, EC 3.5.2.7
   4-Imidazolone-5-propanoate + H2O => N-Formimidoyl-L-glutamate + H+  (cytoplasm)
   Genes: g.241914.CDS.2220 or g.241914.CDS.2092

14. formimidoylglutamase, EC 3.5.3.8
   N-Formimidoyl-L-glutamate + H2O + H+ => Formamide + L-glutamate  (cytoplasm)
   Genes: g.241914.CDS.2002 or g.241914.CDS.2071

15. Histidine Decarboxylase, EC 4.1.1.22, 4.1.1.28
   H+ + L-histidine => CO2 + Histamine  (cytoplasm)
   Genes: g.241914.CDS.2658

16. L-histidinol:NAD+ oxidoreductase
   L-Histidinol + NAD+ <=> H+ + L-Histidinal + NADH  (cytoplasm)
   Genes: g.241914.CDS.300 or g.241914.CDS.300

17. L-histidinal:NAD+ oxidoreductase
   H2O + L-Histidinal + NAD+ => 2 H+ + L-histidine + NADH  (cytoplasm)
   Genes: g.241914.CDS.300 or g.241914.CDS.300

18. Imidazole Acetaldeyde Dehydrogenase, EC 1.2.1.3
   H2O + imidazole-4-acetaldehyde + NAD+ => 2 H+ + imidazol-4-ylacetate + NADH  (cytoplasm)
   Genes: g.241914.CDS.975 or g.241914.CDS.1280

Genes: g.241914.CDS.145, g.241914.CDS.2002, g.241914.CDS.2071, g.241914.CDS.2361, g.241914.CDS.2658, g.241914.CDS.300, g.241914.CDS.907, g.241914.CDS.2410, g.241914.CDS.1552, g.241914.CDS.637, g.241914.CDS.2158, g.241914.CDS.2763, g.241914.CDS.1878, g.241914.CDS.975, g.241914.CDS.1280, g.241914.CDS.2220, g.241914.CDS.2092, g.241914.CDS.571, g.241914.CDS.19, g.241914.CDS.863, g.241914.CDS.2448, g.241914.CDS.2132